Pyruvate fermentation to lactate in Oryctes borbonicus

Class: Fermentation. Proteins placed by automatic annotation (unreviewed entries).

Sub-pathway: (S)-lactate from pyruvate
Step 1 of 1: L-lactate dehydrogenase (EC 1.1.1.27). Genes: AMK59_6956 (A0A0T6AU70)
  (S)-lactate + NAD(+) = pyruvate + NADH + H(+) [RHEA:23444]
